Pathway: Pyruvate metabolism - Leptospira borgpetersenii L550
KEGG pathway lbl00620
Organism: Leptospira borgpetersenii L550 (Prokaryotes > Bacteria > Spirochaetota > Leptospira)
The steps and any description are KEGG's general ones. This genome's genes are matched to them by orthology.
Class: Metabolism > Carbohydrate metabolism

## Pyruvate oxidation, pyruvate => acetyl-CoA (module M00307, complete in this genome)
1) Pyruvate + Thiamin diphosphate => 2-(alpha-Hydroxyethyl)thiamine diphosphate. Pyruvate + Thiamin diphosphate <=> 2-(alpha-Hydroxyethyl)thiamine diphosphate + CO2 (R00014, EC 1.2.4.1). Catalysed by pyruvate dehydrogenase E1 component subunit alpha: acoA (LBL_1318); pyruvate dehydrogenase E1 component subunit beta: acoB (LBL_1317).
2) 2-(alpha-Hydroxyethyl)thiamine diphosphate + Enzyme N6-(lipoyl)lysine <=> [Dihydrolipoyllysine-residue acetyltransferase] S-acetyldihydrolipoyllysine + Thiamin diphosphate (R03270, EC 1.2.4.1). Catalysed by pyruvate dehydrogenase E1 component subunit alpha: acoA; pyruvate dehydrogenase E1 component subunit beta: acoB.
3) [Dihydrolipoyllysine-residue acetyltransferase] S-acetyldihydrolipoyllysine <=> Acetyl-CoA + Enzyme N6-(dihydrolipoyl)lysine. Acetyl-CoA + Enzyme N6-(dihydrolipoyl)lysine <=> CoA + [Dihydrolipoyllysine-residue acetyltransferase] S-acetyldihydrolipoyllysine (R02569, EC 2.3.1.12). Catalysed by pyruvate dehydrogenase E2 component (dihydrolipoyllysine-residue acetyltransferase): LBL_1316.
Alternative to steps 1-3: Pyruvate => Acetyl-CoA. Pyruvate + CoA + NAD+ <=> Acetyl-CoA + CO2 + NADH + H+ (R00209, EC 1.2.1.104). Catalysed by pyruvate dehydrogenase E1 component subunit alpha: acoA; pyruvate dehydrogenase E1 component subunit beta: acoB; dihydrolipoyl dehydrogenase: lpdA-2 (LBL_1013), lpdA-1 (LBL_2121); pyruvate dehydrogenase E2 component (dihydrolipoyllysine-residue acetyltransferase): LBL_1316.
4) Enzyme N6-(dihydrolipoyl)lysine <=> Enzyme N6-(lipoyl)lysine. Enzyme N6-(dihydrolipoyl)lysine + NAD+ <=> Enzyme N6-(lipoyl)lysine + NADH + H+ (R07618, EC 1.8.1.4). Catalysed by dihydrolipoyl dehydrogenase: lpdA-2, lpdA-1.

## Further reactions
Oxaloacetate <=> (S)-Malate. (S)-Malate + NAD+ <=> Oxaloacetate + NADH + H+ (R00342, EC 1.1.1.37). Catalysed by malate dehydrogenase: mdh (LBL_1410).
Phosphoenolpyruvate => Pyruvate. ATP + Pyruvate <=> ADP + Phosphoenolpyruvate (R00200, EC 2.7.1.40). Catalysed by pyruvate kinase: pykF (LBL_0819), pykF (LBL_4267).
Acetyl phosphate => Acetate. Acetyl phosphate + H2O <=> Acetate + Orthophosphate (R00317, EC 3.6.1.7). Catalysed by acylphosphatase: acyP (LBL_2661).
Acetate <=> Acetyl adenylate. ATP + Acetate <=> Diphosphate + Acetyl adenylate (R00316, EC 6.2.1.1). Catalysed by acetyl-CoA synthetase: acsA (LBL_0125).
Acetyl adenylate <=> Acetyl-CoA. Acetyl adenylate + CoA <=> AMP + Acetyl-CoA (R00236, EC 6.2.1.1). Catalysed by acetyl-CoA synthetase: acsA.
Acetyl-CoA => Acetoacetyl-CoA. 2 Acetyl-CoA <=> CoA + Acetoacetyl-CoA (R00238, EC 2.3.1.9). Catalysed by acetyl-CoA C-acetyltransferase: paaJ-5 (LBL_0162), paaJ-2 (LBL_2507), paaJ-1 (LBL_2528).
Acetyl-CoA => alpha-Isopropylmalate. alpha-Isopropylmalate + CoA <=> Acetyl-CoA + 3-Methyl-2-oxobutanoic acid + H2O (R01213, EC 2.3.3.13). Catalysed by 2-isopropylmalate synthase: leuA-2 (LBL_1587), leuA-1 (LBL_0786).
Oxaloacetate <=> Phosphoenolpyruvate. ATP + Oxaloacetate <=> ADP + Phosphoenolpyruvate + CO2 (R00341, EC 4.1.1.49). Catalysed by phosphoenolpyruvate carboxykinase (ATP): pckA (LBL_0282).
Phosphoenolpyruvate => Pyruvate. Nucleoside triphosphate + Pyruvate <=> NDP + Phosphoenolpyruvate (R02320, EC 2.7.1.40). Catalysed by pyruvate kinase: pykF.
(S)-Malate <=> Fumarate. (S)-Malate <=> Fumarate + H2O (R01082, EC 4.2.1.2). Catalysed by fumarate hydratase, class II: fumC (LBL_2930).
Acetaldehyde <=> Acetate. Acetaldehyde + NAD+ + H2O <=> Acetate + NADH + H+ (R00710, EC 1.2.1.3). Catalysed by aldehyde dehydrogenase (NAD+): LBL_2614.
Ethanol <=> Acetaldehyde. Ethanol + NAD+ <=> Acetaldehyde + NADH + H+ (R00754, EC 1.1.1.1). Catalysed by alcohol dehydrogenase, propanol-preferring: LBL_0749.
(R)-S-Lactoylglutathione => (R)-Lactate. (R)-S-Lactoylglutathione + H2O <=> Glutathione + (R)-Lactate (R01736, EC 3.1.2.6). Catalysed by hydroxyacylglutathione hydrolase: LBL_1390, LBL_0327.
(R)-S-Lactoylglutathione <=> Methylglyoxal. (R)-S-Lactoylglutathione <=> Glutathione + Methylglyoxal (R02530, EC 4.4.1.5). Catalysed by lactoylglutathione lyase: LBL_2184.

## Modules complete in this genome
Pyruvate oxidation, pyruvate => acetyl-CoA (M00307)
